Organism: Homo sapiens
Evidence: text mining, prediction, high-throughput screens or automatic expansion of pathway diagrams; not curated as such by hand

Text-mined or predicted regulation:
AR (Androgen receptor) regulates transcription of [this gene product] [HTRIdb, ReMap, DoRothEA confidence D; PMID 20610535]
KAT7 (Histone acetyltransferase KAT7) induces transcription of [this gene product] [ExTRI; PMID 22535956]
Transcription factors without a cited paper, each regulates transcription of [this gene product]: ARID3A, ATF1, ATF2, CDX2, CEBPB, CEBPG, CREB1, CUX1, ETV6, FOXM1, FOXP1, GABPA, GTF2B, HMBOX1, HNF1B, HOXB7, JUN, JUNB, JUND, MAF, MAFG, MBD1, MBD3, MEF2A, MEF2B, MEF2C, MEIS2, MNT, MYBL2, NCOA1, NCOA2, NCOA3, NFE2, NFE2L2, NFIC, NFKB1, NR1H2, NR2C2, NR2F2, NR2F6, NR3C1, NR4A1, OTX2, PAX6, PBX3, PGR, PKNOX1, PPARG, PROX1, RBPJ, RELA, RFX5, SMAD3, SOX13, SOX9, SP1, SP4, SREBF1, SRF, STAT5A, STAT5B, TBP, TBX21, TCF12, TCF4, TCF7, TCF7L2, TEAD1, TEAD2, TERF1, TERF2, TGIF2, TP73, TWIST1, YY1, ZBED1, ZBTB11, ZBTB33, ZC3H8, ZEB2, ZNF175, ZNF217, ZNF384, ZNF639, ZNF644 [ReMap, DoRothEA confidence D]; ATF3, BACH1, FOSL1, FOSL2, IRF1, KLF6, NFKB2, RXRA, STAT3, TEAD4 [ARACNe-GTEx, ReMap, DoRothEA confidence C]; BRCA1, MYC [ENCODE-proximal]; CEBPA, ESR1, FOS, GATA3, HNF4A, SOX2, TP53, VDR [PAZAR, ReMap, DoRothEA confidence B]; CTCF, EPAS1, GATA2, MITF, TFAP2C [PAZAR, DoRothEA confidence D]; E2F2 [RegNetwork, TRED, DoRothEA confidence D]; ELK1 [HOCOMOCO, JASPAR, ReMap, DoRothEA confidence C]; FLI1 [JASPAR, ReMap, DoRothEA confidence C]; MAFF, MAFK [ENCODE-proximal, ReMap, DoRothEA confidence D]

Target: VMP1
Identifier: Q96GC9
Protein name: Vacuole membrane protein 1